Receptor: ASGR2
Organism: Callithrix jacchus

Ligands in cell-cell communication lists:
F8: listed by ConnectomeDB2025; inferred from the human pair; PMID 15946216, 34407556